Transport, Outer Membrane Porin in Deinococcus marmoris DSM 12784
Subsystem of EMBL GEMs Deinococcus marmoris DSM 12784, a genome-scale metabolic model of Deinococcus marmoris DSM 12784. It holds 47 reactions and 1 gene.
The model file names no subsystems; reactions are grouped by the subsystem or pathway that their identifiers have in BiGG, VMH, KEGG or MetaCyc, so a group may be only a fragment of its pathway.

1. 23cAMP transport via diffusion (extracellular to periplasm) (23CAMPtex)
   2',3'-Cyclic AMP [extracellular space] <-> 2',3'-Cyclic AMP [periplasm]

2. 23cCMP transport via diffusion (extracellular to periplasm) (23CCMPtex)
   2',3'-Cyclic CMP [extracellular space] <-> 2',3'-Cyclic CMP [periplasm]

3. 23cGMP transport via diffusion (extracellular to periplasm) (23CGMPtex)
   2',3'-Cyclic GMP [extracellular space] <-> 2',3'-Cyclic GMP [periplasm]

4. 23cUMP transport via diffusion (extracellular to periplasm) (23CUMPtex)
   2',3'-Cyclic UMP [extracellular space] <-> 2',3'-Cyclic UMP [periplasm]

5. LalaDgluMdap (tripeptide) transport via diffusion (extracellular to periplasm) (3PEPTtex)
   L-alanine-D-glutamate-meso-2,6-diaminoheptanedioate [extracellular space] <-> L-alanine-D-glutamate-meso-2,6-diaminoheptanedioate [periplasm]

6. Adenine transport via diffusion (extracellular to periplasm) (ADEtex)
   Adenine [extracellular space] <-> Adenine [periplasm]

7. AMP transport via diffusion (extracellular to periplasm) (AMPtex)
   AMP [extracellular space] <-> AMP [periplasm]

8. GlcNAc-anhMurNAc transport via diffusion (extracellular to periplasm) (ANHGMtex)
   N-Acetyl-D-glucosamine(anhydrous)N-Acetylmuramic acid [extracellular space] <-> N-Acetyl-D-glucosamine(anhydrous)N-Acetylmuramic acid [periplasm]

9. L-asparagine transport via diffusion (extracellular to periplasm) (ASNtex)
   L-Asparagine [extracellular space] <-> L-Asparagine [periplasm]

10. Arsenite transport via diffusion (extracellular to periplasm) (ASO3tex)
   Arsenite [extracellular space] <-> Arsenite [periplasm]

11. Cadmium (Cd+2) transport via diffusion (extracellular to periplasm) (CD2tex)
   Cadmium [extracellular space] <-> Cadmium [periplasm]

12. Chloride (Cl-1) transport via diffusion (extracellular to periplasm) (CLtex)
   Chloride [extracellular space] <-> Chloride [periplasm]

13. CMP transport via diffusion (extracellular to periplasm) (CMPtex)
   CMP [extracellular space] <-> CMP [periplasm]

14. DAMP transport via diffusion (extracellular to periplasm) (DAMPtex)
   DAMP [extracellular space] <-> DAMP [periplasm]

15. D-arabinose transport via diffusion (extracellular to periplasm) (DARBtex)
   D Arabinose [extracellular space] <-> D Arabinose [periplasm]
   Genes: WP_051655163.1

16. Decanoate transport via diffusion (extracellular to periplasm) (DCAtex)
   Decanoate (n-C10:0) [extracellular space] <-> Decanoate (n-C10:0) [periplasm]

17. DCMP transport via diffusion (extracellular to periplasm) (DCMPtex)
   DCMP [extracellular space] <-> DCMP [periplasm]

18. DGMP transport via diffusion (extracellular to periplasm) (DGMPtex)
   DGMP [extracellular space] <-> DGMP [periplasm]

19. Deoxyguanosine transport via diffusion (extracellular to periplasm) (DGSNtex)
   Deoxyguanosine [extracellular space] <-> Deoxyguanosine [periplasm]

20. DTMP transport via diffusion (extracellular to periplasm) (DTMPtex)
   DTMP [extracellular space] <-> DTMP [periplasm]

21. Iron (III) transport via diffusion (extracellular to periplasm) (FE3tex)
   Fe3+ [extracellular space] <-> Fe3+ [periplasm]

22. D-fructose transport via diffusion (extracellular to periplasm) (FRUtex)
   D-Fructose [extracellular space] <-> D-Fructose [periplasm]

23. Glycero-3-phosphocholine transport via diffusion (extracellular to periplasm) (G3PCtex)
   Sn-Glycero-3-phosphocholine [extracellular space] <-> Sn-Glycero-3-phosphocholine [periplasm]

24. Glycero-3-phosphoethanolamine transport via diffusion (extracellular to periplasm) (G3PEtex)
   Sn-Glycero-3-phosphoethanolamine [extracellular space] <-> Sn-Glycero-3-phosphoethanolamine [periplasm]

25. D-galactose transport via diffusion (extracellular to periplasm) (GALtex)
   D-Galactose [extracellular space] <-> D-Galactose [periplasm]

26. Glucose transport via diffusion (extracellular to periplasm) (GLCtex)
   D-Glucose [extracellular space] <-> D-Glucose [periplasm]

27. L-glutamine transport via diffusion (extracellular to periplasm) (GLNtex)
   L-Glutamine [extracellular space] <-> L-Glutamine [periplasm]

28. GMP transport via diffusion (extracellular to periplasm) (GMPtex)
   GMP [extracellular space] <-> GMP [periplasm]

29. Guanosine transport via diffusion (extracellular to periplasm) (GSNtex)
   Guanosine [extracellular space] <-> Guanosine [periplasm]

30. H2O transport via diffusion (extracellular to periplasm) (H2Otex)
   H2O [extracellular space] <-> H2O [periplasm]
   Genes: none (spontaneous)

31. 3-hydroxycinnamic acid transport via diffusion (extracellular to periplasm) (HCINNMtex)
   3-hydroxycinnamic acid [extracellular space] <-> 3-hydroxycinnamic acid [periplasm]

32. Mercury (Hg+2) transport via diffusion (extracellular to periplasm) (HG2tex)
   Hg2+ [extracellular space] <-> Hg2+ [periplasm]

33. IMP transport via diffusion (extracellular to periplasm) (IMPtex)
   IMP [extracellular space] <-> IMP [periplasm]

34. Lactose transport via diffusion (extracellular to periplasm) (LCTStex)
   Lactose [extracellular space] <-> Lactose [periplasm]

35. Ammonia transport via diffusion (extracellular to periplasm) (NH4tex)
   Ammonium [extracellular space] <-> Ammonium [periplasm]
   Genes: none (spontaneous)

36. Nitrate transport via diffusion (extracellular to periplasm) (NO3tex)
   Nitrate [extracellular space] <-> Nitrate [periplasm]

37. Octanoate transport via diffusion (extracellular to periplasm) (OCTAtex)
   Octanoate (n-C8:0) [extracellular space] <-> Octanoate (n-C8:0) [periplasm]

38. Propionate transport via diffusion (PPAtex)
   Propionate (n-C3:0) [extracellular space] <-> Propionate (n-C3:0) [periplasm]

39. L-Prolinylglycine transport via diffusion (extracellular to periplasm) (PROGLYtex)
   L-Prolinylglycine [extracellular space] <-> L-Prolinylglycine [periplasm]

40. Raffinose transport transport via diffusion extracellular to periplasm (RAFFtex)
   Raffinose [extracellular space] <-> Raffinose [periplasm]
   Genes: WP_051655163.1

41. Ribose transport via diffusion (extracellular to periplasm) (RIBtex)
   D-Ribose [extracellular space] <-> D-Ribose [periplasm]

42. Salicin transport transport via diffusion extracellular to periplasm (SALCNtex)
   Salicin [extracellular space] <-> Salicin [periplasm]
   Genes: WP_051655163.1

43. UMP transport via diffusion (extracellular to periplasm) (UMPtex)
   UMP [extracellular space] <-> UMP [periplasm]

44. L-valine transport via diffusion (extracellular to periplasm) (VALtex)
   L-Valine [extracellular space] <-> L-Valine [periplasm]

45. XMP transport via diffusion (extracellular to periplasm) (XMPtex)
   Xanthosine 5'-phosphate [extracellular space] <-> Xanthosine 5'-phosphate [periplasm]

46. Xanthosine transport via diffusion (extracellular to periplasm) (XTSNtex)
   Xanthosine [extracellular space] <-> Xanthosine [periplasm]

47. D-xylose transport via diffusion (extracellular to periplasm) (XYLtex)
   D-Xylose [extracellular space] <-> D-Xylose [periplasm]